# Nucleotide excision repair - Aedes albopictus (Asian tiger mosquito)
KEGG pathway aalb03420
Organism: Aedes albopictus (Asian tiger mosquito) (Eukaryotes > Animals > Insects > Diptera)
Projected from a reference pathway through KEGG orthologs, so not all of it need apply to this organism.
Class: Genetic Information Processing > Replication and repair

[Genes]
  109423057: RING-box protein 1A [K03868; EC 2.3.2.32]
  Roc1a (109432379): RING-box protein 1A [K03868; EC 2.3.2.32]
  115260693: RING-box protein 1A [K03868; EC 2.3.2.32]
  Cul4 (109407813): cullin-4A-like [K10609]
  pic (109423494): LOW QUALITY PROTEIN: DNA damage-binding protein 1 [K10610]
  109410898: DNA repair protein complementing XP-C cells homolog [K10838]
  109410929: LOW QUALITY PROTEIN: DNA repair protein complementing XP-C cells homolog [K10838]
  115267402: LOW QUALITY PROTEIN: DNA repair protein complementing XP-C cells homolog [K10838]
  109401900: UV excision repair protein RAD23 homolog
  Rad23 (115256393): UV excision repair protein RAD23 homolog B-like [K10839]
  109408106: DNA-directed RNA polymerase II subunit RPB1 [K03006; EC 2.7.7.6]
  RpII140 (109400064): LOW QUALITY PROTEIN: DNA-directed RNA polymerase II subunit RPB2 [K03010; EC 2.7.7.6]
  109621573: LOW QUALITY PROTEIN: DNA-directed RNA polymerase II subunit RPB2 [K03010; EC 2.7.7.6]
  109428913: DNA-directed RNA polymerase II subunit RPB3 [K03011]
  Polr2D (109422753): DNA-directed RNA polymerase II subunit Rpb4 [K03012]
  109431867: DNA-directed RNA polymerase II subunit Rpb4 [K03012]
  Rpb5 (109414429): DNA-directed RNA polymerases I, II, and III subunit RPABC1 [K03013]
  109622536: DNA-directed RNA polymerases I, II, and III subunit RPABC1 [K03013]
  109414267: DNA-directed RNA polymerases I, II, and III subunit RPABC2-like [K03014]
  RpII18 (109423678): DNA-directed RNA polymerases I, II, and III subunit RPABC2-like [K03014]
  109413732: DNA-directed RNA polymerase II subunit RPB7-like [K03015]
  Rpb7 (115270921): LOW QUALITY PROTEIN: DNA-directed RNA polymerase II subunit RPB7-like [K03015]
  Rpb8 (109426039): DNA-directed RNA polymerases I, II, and III subunit RPABC3 [K03016]
  RpII15 (109407750): DNA-directed RNA polymerase II subunit RPB9 [K03017]
  Rpb10 (109408825): LOW QUALITY PROTEIN: DNA-directed RNA polymerases I, II, and III subunit RPABC5 [K03007]
  115267736: DNA-directed RNA polymerases I, II, and III subunit RPABC5 [K03007]
  Rpb12 (109412048): DNA-directed RNA polymerases I, II, and III subunit RPABC4 [K03009]
  Rpb11 (109417715): DNA-directed RNA polymerase II subunit RPB11 [K03008]
  Cdk7 (109398755): cyclin-dependent kinase 7 [K02202; EC 2.7.11.22, 2.7.11.23]
  Mat1 (109428213): CDK-activating kinase assembly factor MAT1 [K10842]
  CycH (109432628): cyclin-H [K06634]
  hay (109401156): LOW QUALITY PROTEIN: general transcription and DNA repair factor IIH helicase subunit XPB [K10843; EC 5.6.2.4]
  Xpd (109411026): general transcription and DNA repair factor IIH helicase subunit XPD [K10844; EC 5.6.2.3]
  109420724: general transcription factor IIH subunit 5-like [K10845]
  115253616: general transcription factor IIH subunit 5-like [K10845]
  115259307: general transcription factor IIH subunit 5-like [K10845]
  Tfb1 (115267731): general transcription factor IIH subunit 1-like [K03141]
  Ssl1 (109413631): LOW QUALITY PROTEIN: general transcription factor IIH subunit 2-like [K03142]
  109426881: LOW QUALITY PROTEIN: general transcription factor IIH subunit 2-like [K03142]
  109398728: general transcription factor IIH subunit 3 [K03143]
  109425993: general transcription factor IIH subunit 4 [K03144]
  mrn (115268040): general transcription factor IIH subunit 4-like [K03144]
  mus201 (109407326): DNA repair protein complementing XP-G cells homolog [K10846]
  109397016: replication protein
  109397026: LOW QUALITY PROTEIN: replication protein
  109412570: replication protein
  109419791: replication protein
  109422019: replication protein
  RPA2 (115254139): replication protein
  115256474: replication protein
  RPA3 (109420077): uncharacterized protein LOC109420077 [K10740]
  mei-9 (109398868): DNA repair endonuclease XPF-like [K10848; EC 3.1.-.-]
  109425362: DNA repair endonuclease XPF-like [K10848; EC 3.1.-.-]
  109429156: LOW QUALITY PROTEIN: DNA repair endonuclease XPF-like [K10848; EC 3.1.-.-]
  Ercc1 (109401829): DNA excision repair protein ERCC-1-like [K10849]
  109412090: DNA excision repair protein ERCC-1 [K10849]
  115255705: LOW QUALITY PROTEIN: DNA excision repair protein ERCC-1-like [K10849]
  115257594: DNA excision repair protein ERCC-1-like [K10849]
  PolD1 (109405808): DNA polymerase delta catalytic subunit [K02327; EC 2.7.7.7]
  PolD2 (109407257): DNA polymerase delta small subunit-like isoform X1 [K02328]
  109414325: DNA polymerase delta small subunit-like isoform X1 [K02328]
  115253843: DNA polymerase delta small subunit-like isoform X1 [K02328]
  109411727: neurofilament heavy polypeptide-like [K03504]
  PolD3 (109417725): neurofilament heavy polypeptide [K03504]
  DNApol-epsilon255 (109403850): DNA polymerase epsilon catalytic subunit [K02324; EC 2.7.7.7]
  109417360: DNA polymerase epsilon catalytic subunit A-like [K02324; EC 2.7.7.7]
  109403862: DNA polymerase epsilon subunit 2 [K02325; EC 2.7.7.7]
  DNApol-epsilon58 (115264227): DNA polymerase epsilon subunit 2-like [K02325; EC 2.7.7.7]
  Chrac-14 (109431639): DNA polymerase epsilon subunit 3-like [K02326; EC 2.7.7.7]
  115267496: DNA polymerase epsilon subunit 3-like [K02326; EC 2.7.7.7]
  PolE4 (109430676): DNA polymerase epsilon subunit 4 [K03506; EC 2.7.7.7]
  115270186: DNA polymerase epsilon subunit 4-like [K03506; EC 2.7.7.7]
  115270212: DNA polymerase epsilon subunit 4-like [K03506; EC 2.7.7.7]
  109420592: proliferating cell nuclear antigen-like [K04802]
  PCNA (109427955): proliferating cell nuclear antigen [K04802]
  109428274: LOW QUALITY PROTEIN: proliferating cell nuclear antigen [K04802]
  115266344: proliferating cell nuclear antigen [K04802]
  109402951: replication factor [K10754]
